# Arginine biosynthesis - Methanoculleus bourgensis MAB1
KEGG pathway mema00220
Organism: Methanoculleus bourgensis MAB1 (Prokaryotes > Archaea > Methanobacteriota > Methanoculleus)
Projected from a reference pathway through KEGG orthologs, so not all of it need apply to this organism.
Class: Metabolism > Amino acid metabolism

Ornithine biosynthesis, glutamate => ornithine (module M00028, complete in this genome)
(1) L-Glutamate => N-Acetyl-L-glutamate. Acetyl-CoA + L-Glutamate <=> CoA + N-Acetyl-L-glutamate (R00259, EC 2.3.1.1). Catalysed by glutamate N-acetyltransferase / amino-acid N-acetyltransferase: argJ (MMAB1_0109).
(2) N-Acetyl-L-glutamate => N-Acetyl-L-glutamate 5-phosphate. ATP + N-Acetyl-L-glutamate <=> ADP + N-Acetyl-L-glutamate 5-phosphate (R02649, EC 2.7.2.8). Catalysed by acetylglutamate kinase: argB (MMAB1_0110).
(3) N-Acetyl-L-glutamate 5-phosphate => N-Acetyl-L-glutamate 5-semialdehyde. N-Acetyl-L-glutamate 5-semialdehyde + Orthophosphate + NADP+ <=> N-Acetyl-L-glutamate 5-phosphate + NADPH + H+ (R03443, EC 1.2.1.38). Catalysed by N-acetyl-gamma-glutamyl-phosphate reductase: argC (MMAB1_0107).
(4) N-Acetyl-L-glutamate 5-semialdehyde => N-Acetylornithine. N-Acetylornithine + 2-Oxoglutarate <=> N-Acetyl-L-glutamate 5-semialdehyde + L-Glutamate (R02283, EC 2.6.1.11). Catalysed by acetylornithine/N-succinyldiaminopimelate aminotransferase: argD (MMAB1_0599).
(5) N-Acetylornithine <=> L-Ornithine. N-Acetylornithine + L-Glutamate <=> L-Ornithine + N-Acetyl-L-glutamate (R02282, EC 2.3.1.35). Catalysed by glutamate N-acetyltransferase / amino-acid N-acetyltransferase: argJ.

Arginine biosynthesis, ornithine => arginine (module M00844, complete in this genome)
(1) Carbamoyl phosphate + L-Ornithine => L-Citrulline. Carbamoyl phosphate + L-Ornithine <=> Orthophosphate + L-Citrulline (R01398, EC 2.1.3.3). Catalysed by ornithine carbamoyltransferase: argF (MMAB1_2493).
(2) L-Citrulline + L-Aspartate => N-(L-Arginino)succinate. ATP + L-Citrulline + L-Aspartate <=> AMP + Diphosphate + N-(L-Arginino)succinate (R01954, EC 6.3.4.5). Catalysed by argininosuccinate synthase: argG (MMAB1_2488).
(3) N-(L-Arginino)succinate => L-Arginine + Fumarate. N-(L-Arginino)succinate <=> Fumarate + L-Arginine (R01086, EC 4.3.2.1). Catalysed by argininosuccinate lyase: argH (MMAB1_1182).

Ornithine-ammonia cycle (module M00978, partly present)
(1) Ammonia => L-Glutamine. ATP + L-Glutamate + Ammonia <=> ADP + Orthophosphate + L-Glutamine (R00253, EC 6.3.1.2). Catalysed by glutamine synthetase: MMAB1_1709, glnA (MMAB1_2000), glnA (MMAB1_3208).
(2) L-Glutamine => Carbamoyl phosphate. 2 ATP + L-Glutamine + HCO3- + H2O <=> 2 ADP + Orthophosphate + L-Glutamate + Carbamoyl phosphate (R00575, EC 6.3.5.5). Catalysed by carbamoyl-phosphate synthase large subunit: carB (MMAB1_2479); carbamoyl-phosphate synthase small subunit: carA (MMAB1_2478).
(3) Carbamoyl phosphate => L-Citrulline. Reaction R01398 (argF), as in step 1 of module M00844.
(4) L-Citrulline => N-(L-Arginino)succinate. Reaction R01954 (argG), as in step 2 of module M00844.
(5) N-(L-Arginino)succinate => L-Arginine. Reaction R01086 (argH), as in step 3 of module M00844.
(6) L-Arginine => CO2 + Ammonia. Reaction R13308. No gene is listed for this step.

Further reactions
* Ammonia <=> Carbamoyl phosphate. ATP + Ammonia + HCO3- <=> ADP + Carbamoyl phosphate + H2O (R00150, EC 2.7.2.2). Catalysed by carbamate kinase: cpkA (MMAB1_0174).
* L-Arginine <=> L-Citrulline. L-Arginine + H2O <=> L-Citrulline + Ammonia (R00552, EC 3.5.3.6). Catalysed by arginine deiminase: arcA (MMAB1_0173).
* L-Glutamine => Ammonia. L-Glutamine + H2O <=> L-Glutamate + Ammonia (R00256, EC 3.5.1.2, 6.3.5.5). Catalysed by carbamoyl-phosphate synthase large subunit: carB; carbamoyl-phosphate synthase small subunit: carA; phosphoribosylformylglycinamidine synthase subunit PurQ / glutaminase: purQ (MMAB1_0688).
* 2-Oxoglutarate => L-Glutamate. L-Aspartate + 2-Oxoglutarate <=> Oxaloacetate + L-Glutamate (R00355, EC 2.6.1.1). Catalysed by aspartate aminotransferase: MMAB1_1493, aspC (MMAB1_1916).

Modules complete in this genome
* Ornithine biosynthesis, glutamate => ornithine (M00028)
* Arginine biosynthesis, ornithine => arginine (M00844)
